One subsystem of EMBL GEMs Morganella psychrotolerans GCSL P101, a genome-scale metabolic model of Morganella psychrotolerans GCSL P101: 10 reactions and 11 genes.
The model file names no subsystems; reactions are grouped by the subsystem or pathway that their identifiers have in BiGG, VMH, KEGG or MetaCyc, so a group may be only a fragment of its pathway.

- ATP + Alpha-D-Ribose 5-phosphate ⇌ AMP + H+ + 5-Phospho-alpha-D-ribose 1-diphosphate in the cytosol. Phosphoribosylpyrophosphate synthetase (EC 2.7.6.1), encoded by WP_067362739.1.
- ATP + 5-Phospho-alpha-D-ribose 1-diphosphate → Diphosphate + 1-(5-Phosphoribosyl)-ATP in the cytosol. ATP phosphoribosyltransferase (EC 2.4.2.17), encoded by hisG [WP_067364234_1].
- H2O + 1-(5-Phosphoribosyl)-ATP → H+ + Diphosphate + 1-(5-Phosphoribosyl)-AMP in the cytosol. Phosphoribosyl-ATP pyrophosphatase (EC 3.6.1.31), encoded by hisIE [WP_067364253_1].
- H2O + 1-(5-Phosphoribosyl)-AMP → 1-(5-Phosphoribosyl)-5-[(5-phosphoribosylamino)methylideneamino]imidazole-4-carboxamide in the cytosol. Phosphoribosyl-AMP cyclohydrolase (EC 3.5.4.19), encoded by hisIE [WP_067364253_1].
- 1-(5-Phosphoribosyl)-5-[(5-phosphoribosylamino)methylideneamino]imidazole-4-carboxamide ⇌ 5-[(5-phospho-1-deoxyribulos-1-ylamino)methylideneamino]-1-(5-phosphoribosyl)imidazole-4-carboxamide in the cytosol. 1-(5-phosphoribosyl)-5-[(5-phosphoribosylamino)methylideneamino)imidazole-4-carboxamide isomerase (EC 5.3.1.16), encoded by hisA [WP_067364247_1].
- L-Glutamine + 5-[(5-phospho-1-deoxyribulos-1-ylamino)methylideneamino]-1-(5-phosphoribosyl)imidazole-4-carboxamide → 5-Amino-1-(5-Phospho-D-ribosyl)imidazole-4-carboxamide + D-erythro-1-(Imidazol-4-yl)glycerol 3-phosphate + L-Glutamate + H+ in the cytosol. Imidazole-glycerol-3-phosphate synthase (EC 4.1.3.-), encoded by hisH [WP_067364244_1] and hisF [WP_067364250_1].
- D-erythro-1-(Imidazol-4-yl)glycerol 3-phosphate → H2O + 3-(Imidazol-4-yl)-2-oxopropyl phosphate in the cytosol. Imidazoleglycerol-phosphate dehydratase (EC 4.2.1.19), encoded by hisB [WP_067364241_1].
- L-Glutamate + 3-(Imidazol-4-yl)-2-oxopropyl phosphate → 2-Oxoglutarate + L-Histidinol phosphate in the cytosol. Histidinol-phosphate transaminase (EC 2.6.1.9), encoded by ABD043_RS07490 [WP_067361148_1] or hisC [WP_067364236_1].
- H2O + L-Histidinol phosphate → L-Histidinol + Phosphate in the cytosol. Histidinol-phosphatase (EC 3.1.3.15), encoded by ABD043_RS03200 [WP_067363240_1] or hisB [WP_067364241_1].
- H2O + L-Histidinol + 2 NAD+ → 3 H+ + L-Histidine + 2 NADH in the cytosol. Histidinol dehydrogenase (EC 1.1.1.23), encoded by hisD [WP_067364966_1].

Subsystem: Histidine metabolism